Protein modification > cysteine disulfide formation > chloroplast > protein disulfide isomerase (SCO2/CYO1)
Miscanthus sinensis, MapMan bin assignment (PLAZA 5.0)

Identifier: 18.12.2.3
Parent bin: Protein modification > cysteine disulfide formation > chloroplast

Genes assigned to this bin (2):
- Misin03G201700
- Misin04G208200
